Pathway: Homologous recombination - Mycetocola zhujimingii
KEGG pathway myl03440
Organism: Mycetocola zhujimingii (Prokaryotes > Bacteria > Actinomycetota > Mycetocola)
The steps and any description are KEGG's general ones. This genome's genes are matched to them by orthology.
Class: Genetic Information Processing > Replication and repair

## Genes
- C3E77_08700: single-stranded DNA-binding protein [K03111]
- C3E77_13640: single-stranded DNA-binding protein [K03111]
- C3E77_15205: hypothetical protein [K03111]
- C3E77_00020: DNA replication/repair protein RecF [K03629]
- C3E77_08170: DNA repair protein RecO [K03584]
- C3E77_02610: recombination protein RecR [K06187]
- recA (C3E77_04995): recombinase RecA [K03553]
- C3E77_07120: DNA polymerase I [K02335; EC 2.7.7.7]
- C3E77_07480: Holliday junction branch migration protein RuvA [K03550]
- C3E77_07475: Holliday junction branch migration DNA helicase RuvB [K03551; EC 5.6.2.4]
- C3E77_07485: crossover junction endodeoxyribonuclease RuvC [K01159; EC 3.1.21.10]
- C3E77_09110: ATP-dependent DNA helicase RecG [K03655; EC 5.6.2.4]
- C3E77_06520: DNA polymerase III subunit alpha [K02337; EC 2.7.7.7]
- C3E77_00010: DNA polymerase III subunit beta [K02338; EC 2.7.7.7]
- C3E77_02605: DNA polymerase III subunit gamma and tau [K02343; EC 2.7.7.7]
- C3E77_08270: DNA polymerase III subunit delta [K02340; EC 2.7.7.7]
- C3E77_03185: DNA polymerase III subunit delta' [K02341; EC 2.7.7.7]
- C3E77_06890: DNA polymerase III subunit epsilon [K02342; EC 2.7.7.7]
- C3E77_07310: hypothetical protein [K04066; EC 5.6.2.4]
